External stimuli response > temperature > cold response > cold sensor (COLD1)
Tripterygium wilfordii, MapMan bin assignment (PLAZA 5.0)

Identifier: 26.4.3.1
Parent bin: External stimuli response > temperature > cold response

Genes assigned to this bin (1):
- TWI79G0887
